tRNA modification in Chromobacterium violaceum ATCC 12472

Genome GCF_000007705.1 (Betaproteobacteria); 40 of 67 orthologous groups present.

- DusA, tRNA-dihydrouridine synthase (COG0042; EC 1.3.1.91): CV_RS02670 (WP_011134099.1, 352 aa), CV_RS04500 (WP_011134479.1, 347 aa), CV_RS11395 (WP_011135876.1, 315 aa)
- MiaA, tRNA A37 N6-isopentenylltransferase MiaA (COG0324; EC 2.5.1.75): CV_RS16710 (WP_011136936.1, 325 aa)
- MiaB, tRNA A37 methylthiotransferase MiaB (COG0621; EC 2.8.4.3): CV_RS06715 (WP_011134927.1, 438 aa), CV_RS20545 (WP_011137696.1, 444 aa)
- TsaB, tRNA A37 threonylcarbamoyladenosine modification protein TsaB (COG1214): CV_RS17020 (WP_011136999.1, 223 aa)
- TsaC, tRNA A37 threonylcarbamoyladenosine synthetase subunit TsaC/SUA5/YrdC (COG0009; EC 2.7.7.87): CV_RS02695 (WP_011134105.1, 193 aa), CV_RS08300 (WP_011135246.1, 207 aa), CV_RS15860 (WP_011136765.1, 321 aa)
- TsaD, tRNA A37 threonylcarbamoyltransferase TsaD (COG0533; EC 2.3.1.234): CV_RS13515 (WP_011136304.1, 341 aa)
- TsaE, tRNA A37 threonylcarbamoyladenosine biosynthesis protein TsaE (COG0802): CV_RS18920 (WP_011137368.1, 163 aa)
- TcdA, tRNA A37 threonylcarbamoyladenosine dehydratase (COG1179): CV_RS21410 (WP_011137859.1, 258 aa)
- Bud32, tRNA A37 threonylcarbamoyltransferase component Bud32 (COG3642): CV_RS22910 (WP_011135977.1, 366 aa)
- TrmB, tRNA G46 N7-methylase TrmB (COG0220; EC 2.1.1.33): CV_RS18735 (WP_011137333.1, 226 aa)
- TrmD, tRNA G37 N-methylase TrmD (COG0336; EC 2.1.1.228): CV_RS18175 (WP_043596678.1, 255 aa)
- MnmA, tRNA U34 2-thiouridine synthase MnmA/TrmU, contains the PP-loop ATPase domain (COG0482; EC 2.8.1.13): CV_RS16785 (WP_043596568.1, 358 aa)
- MnmC, tRNA U34 5-methylaminomethyl-2-thiouridine-forming methyltransferase MnmC (COG4121; EC 2.1.1.61): CV_RS09500 (WP_011135493.1, 660 aa)
- MnmE, tRNA U34 5-carboxymethylaminomethyl modifying GTPase MnmE/TrmE (COG0486): CV_RS21860 (WP_011137949.1, 450 aa)
- MnmG, tRNA U34 5-carboxymethylaminomethyl modifying enzyme MnmG/GidA (COG0445): CV_RS03215 (WP_011134216.1, 632 aa)
- PcnB, tRNA nucleotidyltransferase/poly(A) polymerase (COG0617; EC 2.7.7.72): CV_RS08005 (WP_011135184.1, 450 aa), CV_RS09920 (WP_011135580.1, 407 aa)
- QueA, S-adenosylmethionine:tRNA-ribosyltransferase-isomerase (queuine synthetase) (COG0809; EC 2.4.99.17): CV_RS04820 (WP_011134543.1, 340 aa)
- QueC, 7-cyano-7-deazaguanine synthase (queuosine biosynthesis) (COG0603; EC 6.3.4.20): CV_RS17290 (WP_011137054.1, 234 aa)
- QueD, 6-pyruvoyl-tetrahydropterin synthase (COG0720; EC 4.1.2.50): CV_RS24175 (WP_223938076.1, 108 aa)
- QueE, 7-carboxy-7-deazaguanine synthase NrdG/QueE (COG0602; EC:4.3.99.3): CV_RS11795 (WP_011135960.1, 167 aa), CV_RS17300 (WP_011137056.1, 211 aa)
- QueFC, NADPH-dependent 7-cyano-7-deazaguanine reductase QueF, C-terminal domain (COG0780; EC 1.7.1.13): CV_RS18555 (WP_011137297.1, 279 aa)
- QueG, Epoxyqueuosine reductase QueG (queuosine biosynthesis) (COG1600; EC 1.17.99.6): CV_RS18915 (WP_227590057.1, 345 aa)
- SpoU, tRNA G18 (ribose-2'-O)-methylase SpoU (COG0566; EC 2.1.1.34): CV_RS05645 (WP_011134704.1, 248 aa), CV_RS09910 (WP_011135578.1, 266 aa)
- TadA, tRNA(Arg) A34 adenosine deaminase TadA (COG0590; EC 3.5.4.33): CV_RS17115 (WP_011137018.1, 244 aa)
- RluF, tRNA(Tyr)-35 pseudouridylate synthase RluF (COG1187): CV_RS01880 (WP_011133944.1, 234 aa), CV_RS11760 (WP_011135953.1, 242 aa), CV_RS16695 (WP_227590097.1, 349 aa), CV_RS18125 (WP_043596675.1, 225 aa), CV_RS20530 (WP_011137693.1, 233 aa)
- Tgt, Queuine/archaeosine tRNA-ribosyltransferase (COG0343; EC 2.4.2.29): CV_RS06560 (WP_011134901.1, 371 aa)
- TilS, tRNA(Ile)-lysidine synthase TilS/MesJ or tRNA-C32 2-thiocytidine synthase TtcA (COG0037; EC 6.3.4.19;EC 2.8.1.-): CV_RS15650 (WP_043596485.1, 445 aa), CV_RS20450 (WP_052278883.1, 322 aa)
- Trm4, tRNA-C34 or C48 C5-methylase Trm4/Trm9 (COG0144; EC:2.1.1.229;EC 2.1.1.-): CV_RS17910 (WP_198404105.1, 417 aa), CV_RS21165 (WP_011137808.1, 416 aa)
- Trm7, tRNA-C32/G34 (ribose-2'-O)-methylase Trm7 (COG0293; EC 2.1.1.205): CV_RS18800 (WP_011137345.1, 205 aa)
- TrmA, tRNA/tmRNA/rRNA uracil-C5-methylase, TrmA/RlmC/RlmD family (COG2265; EC 2.1.1.35;EC 2.1.1.189;EC 2.1.1.190): CV_RS09450 (WP_011135483.1, 514 aa)
- TrmJ, tRNA-C32,U32 (ribose-2'-O)-methylase TrmJ or a related methyltransferase (COG0565; EC 2.1.1.200): CV_RS18035 (WP_043596666.1, 253 aa)
- CmoB, tRNA-U34 carboxymethyltransferase CmoB (COG0500; EC 2.5.1.-): CV_RS06620 (WP_011134911.1, 213 aa)
- CmoM, tRNA-U34 5-carboxymethoxyuridine methylase CmoM (COG2227; EC:2.1.1.-): CV_RS05080 (WP_011134586.1, 232 aa), CV_RS19240 (WP_011137435.1, 384 aa), CV_RS22335 (WP_158303326.1, 186 aa)
- TapT, tRNA-U47 aminocarboxypropyltransferase TapT (COG1187; EC:2.5.1.25): CV_RS01880 (WP_011133944.1, 234 aa), CV_RS11760 (WP_011135953.1, 242 aa), CV_RS16695 (WP_227590097.1, 349 aa), CV_RS18125 (WP_043596675.1, 225 aa), CV_RS20530 (WP_011137693.1, 233 aa)
- TrmL, tRNA(Leu) C34 or U34 (ribose-2'-O)-methylase TrmL, contains SPOUT domain (COG0219; EC 2.1.1.207): CV_RS21755 (WP_011137929.1, 154 aa)
- TrmO, tRNA (Thr-GGU) A37 N6-methylase (COG1720; EC 2.1.1.-): CV_RS03205 (WP_011134214.1, 232 aa)
- TrmR, tRNA 5-hydroxyU34 O-methylase TrmR/YrrM (COG4122; EC 2.1.1.-): CV_RS00475 (WP_011133661.1, 221 aa), CV_RS00890 (WP_011133748.1, 221 aa)
- Trm14, tRNA-G6 N2-methylase Trm14 (COG0116; EC 2.1.1.256): CV_RS24350 (WP_085953303.1, 887 aa)
- TruA, tRNA-U38,U39,U40 pseudouridine synthase TruA (COG0101; EC 5.4.99.12): CV_RS13550 (WP_011136311.1, 262 aa)
- TruB, tRNA-U55 pseudouridine synthase TruB (COG0130; EC 5.4.99.25): CV_RS07150 (WP_011135016.1, 306 aa)
Not found in this genome: MiaE (COG4445), Pcc1 (COG2892), Trm11 (COG1041), CCA1 (COG1746), Cgi121 (COG1617), Gcd14 (COG2519), Pus10 (COG1258), SEN2 (COG1676), SelU (COG2603), Tan1 (COG1818), Thg1 (COG4021), TiaS (COG1571), TmcA (COG1444), TmcAL (COG1323), Trl1 (COG5324), Trm5 (COG2520), TrmFO (COG1206), Dcm (COG0270), TrmK (COG2384), TrmN6 (COG4123), TrmY (COG1901), Trm1 (COG1867), Trm10 (COG2419), TruD (COG0585), Tyw1 (COG0731), Tyw3 (COG1590),  (COG2117)
